Tyrosine metabolism in unclassified Oscillibacter (metagenomic species pangenome msp_0435)
Subsystem of Gut microbiome atlas model msp_0435, a genome-scale metabolic model of unclassified Oscillibacter (metagenomic species pangenome msp_0435). It holds 3 reactions.
The model file names no subsystems; reactions are grouped by the subsystem or pathway that their identifiers have in BiGG, VMH, KEGG or MetaCyc, so a group may be only a fragment of its pathway.

reaction | equation | compartment | EC | gene rule | PMID
3-Fumarylpyruvate acylhydrolase | H2O + 3-Fumarylpyruvate => Pyruvate + H+ + Fumarate | cytosol | 3.7.1.5 | - | -
rxn01203 | 2,4-Dihydroxyhept-2-enedioate => Pyruvate + 4-Oxobutanoate | cytosol | 4.1.2.- | - | -
4-Hydroxyphenylacetate:CoA ligase (AMP-forming) | ATP + CoA + H+ + 4-Hydroxyphenylacetate => PPi + AMP + 4-Hydroxyphenylacetyl-CoA | cytosol | 6.2.1.30, 6.2.1.- | - | -